# IL12B
Organism: Callithrix jacchus

Receptors in cell-cell communication lists:
- IL12RB1: listed by ConnectomeDB2025; inferred from the human pair; PMID 29287995, 7843232
- IL12RB2: listed by ConnectomeDB2025; inferred from the human pair; PMID 11086056, 9498755